Pathway: Integrated stress response (ISR) signaling pathway - Fervidibacillus halotolerans
KEGG pathway fhl04156
Organism: Fervidibacillus halotolerans (Prokaryotes > Bacteria > Bacilli > Fervidibacillus)
Genes are placed on KEGG's reference pathway by orthology. The organism may not use every step.
Only part of this genome's gene assignments is listed here.
Class: Cellular Processes > Cell growth and death

[Genes]
- dnaK (OE105_07665): molecular chaperone DnaK [K04043]
- groL (OE105_00025): chaperonin GroEL [K04077; EC 5.6.1.7]
- htpG (OE105_04840): molecular chaperone HtpG [K04079]
